Organism: Utricularia gibba
Source: MapMan bin assignment (PLAZA 5.0)

Genes assigned to this bin (1):
- unitig_578.g16115

MapMan bin: Protein biosynthesis > translation initiation > Pre-Initiation Complex (PIC) module > eIF3 mRNA-to-PIC binding complex > component eIF3i
Identifier: 17.4.1.3.9
Parent bin: Protein biosynthesis > translation initiation > Pre-Initiation Complex (PIC) module > eIF3 mRNA-to-PIC binding complex
